XMP biosynthesis via de novo pathway in Pseudomonas bharatica CSV86

Class: Purine metabolism. Proteins placed by automatic annotation (unreviewed entries).

Sub-pathway: XMP from IMP
Step 1 of 1: IMP dehydrogenase (EC 1.1.1.205). Genes: guaB (CSV86_019860, L1M255)
  IMP + NAD(+) + H2O = XMP + NADH + H(+) [RHEA:11708]
